One subsystem of AGORA2 Escherichia coli IMT2125, a genome-scale metabolic model of Escherichia coli IMT2125, version 2.01: 4 reactions and 4 genes.

1. Adenine Phosphoribosyltransferase, EC 2.4.2.7, 2.4.2.8
   Adenine + 5-Phospho-alpha-D-ribose 1-diphosphate => AMP + Diphosphate  (cytosol)
   Genes: BN17_RS19085
   Rhea 16612; KEGG R00190; MetaNetX MNXR95482

2. Guanine Phosphoribosyltransferase, EC 2.4.2.22, 2.4.2.7, 2.4.2.8
   Guanine + 5-Phospho-alpha-D-ribose 1-diphosphate => GMP + Diphosphate  (cytosol)
   Genes: BN17_RS20705 or BN17_RS20180
   Rhea 25427; KEGG R01229; MetaNetX MNXR100409

3. Hypoxanthine Phosphoribosyltransferase (Hypoxanthine), EC 2.4.2.8
   Hypoxanthine + 5-Phospho-alpha-D-ribose 1-diphosphate => IMP + Diphosphate  (cytosol)
   Genes: BN17_RS20705
   Rhea 17976; KEGG R01132; MetaNetX MNXR100752

4. uracil phosphoribosyltransferase, EC 2.4.2.9
   5-Phospho-alpha-D-ribose 1-diphosphate + uracil => Diphosphate + UMP  (cytosol)
   Genes: BN17_RS09670 and unknown gene
   KEGG R00966; MetaNetX MNXR105142

Genes: BN17_RS19085, BN17_RS20705, BN17_RS20180, BN17_RS09670

Subsystem: Nucleotide salvage pathway